L-threonine degradation via oxydo-reductase pathway in Bacteroides fragilis NCTC 9343

Class: Amino-acid degradation. Proteins placed by automatic annotation (unreviewed entries).

Sub-pathway: glycine from L-threonine
Step 2 of 2: glycine C-acetyltransferase (EC 2.3.1.29). Genes: kbl (BF9343_2777, Q5LBG2)
  glycine + acetyl-CoA = (2S)-2-amino-3-oxobutanoate + CoA [RHEA:20736]
